Photosynthesis > photophosphorylation > photosystem II > repair and reassembly cycle
Citrus clementina, MapMan bin assignment (PLAZA 5.0)

Identifier: 1.1.1.4
Parent bin: Photosynthesis > photophosphorylation > photosystem II
Child terms with annotated genes: Photosynthesis > photophosphorylation > photosystem II > repair and reassembly cycle > protease (FtsH1/5) (1); Photosynthesis > photophosphorylation > photosystem II > repair and reassembly cycle > protease (FtsH2/8) (2); Photosynthesis > photophosphorylation > photosystem II > repair and reassembly cycle > stabilizing factor (ELIP) (3); Photosynthesis > photophosphorylation > photosystem II > repair and reassembly cycle > repair factor (PPL1) (1); Photosynthesis > photophosphorylation > photosystem II > repair and reassembly cycle > photoprotective factor (MPH1) (1); Photosynthesis > photophosphorylation > photosystem II > repair and reassembly cycle > assembly factor (HHL1) (1); Photosynthesis > photophosphorylation > photosystem II > repair and reassembly cycle > assembly factor (MET1) (1); Photosynthesis > photophosphorylation > photosystem II > repair and reassembly cycle > assembly factor (CYP38) (1); Photosynthesis > photophosphorylation > photosystem II > repair and reassembly cycle > assembly factor (LQY1) (1)

Photosynthesis > photophosphorylation > photosystem II > repair and reassembly cycle > protease (FtsH1/5) (1):
- LOC18042407 (ATP-dependent zinc metalloprotease FTSH 5, chloroplastic)

Photosynthesis > photophosphorylation > photosystem II > repair and reassembly cycle > protease (FtsH2/8) (2):
- LOC18051570 (ATP-dependent zinc metalloprotease FTSH 2, chloroplastic)
- LOC18038137 (pentatricopeptide repeat-containing protein At2g36730)

Photosynthesis > photophosphorylation > photosystem II > repair and reassembly cycle > stabilizing factor (ELIP) (3):
LOC18032368, LOC18032149, Ciclev10006775m.g

Photosynthesis > photophosphorylation > photosystem II > repair and reassembly cycle > repair factor (PPL1) (1):
LOC18045518

Photosynthesis > photophosphorylation > photosystem II > repair and reassembly cycle > photoprotective factor (MPH1) (1):
LOC18040942

Photosynthesis > photophosphorylation > photosystem II > repair and reassembly cycle > assembly factor (HHL1) (1):
LOC18043323

Photosynthesis > photophosphorylation > photosystem II > repair and reassembly cycle > assembly factor (MET1) (1):
- LOC18050433 (protein MET1, chloroplastic)

Photosynthesis > photophosphorylation > photosystem II > repair and reassembly cycle > assembly factor (CYP38) (1):
LOC18050977

Photosynthesis > photophosphorylation > photosystem II > repair and reassembly cycle > assembly factor (LQY1) (1):
- LOC18042215 (protein disulfide-isomerase LQY1, chloroplastic)
